A KEGG organism pathway
Organism: Salinimonas marina (Prokaryotes > Bacteria > other Gammaproteobacteria > Salinimonas)
Projected from a reference pathway through KEGG orthologs, so not all of it need apply to this organism.
Only part of this genome's gene assignments is listed here.

Genes
petA (IT774_13795): ubiquinol-cytochrome c reductase iron-sulfur subunit [K00411; EC 7.1.1.8]

This pathway is Efferocytosis - Salinimonas marina.
KEGG pathway smaa04148
Class: Cellular Processes > Transport and catabolism
